Organism: Tripterygium wilfordii
Source: MapMan bin assignment (PLAZA 5.0)

Genes assigned to this bin (3):
- TWI53G0286
- TWI77G0558
- TWI77G0905

MapMan bin: Cellular respiration > oxidative phosphorylation > NADH dehydrogenase complex > non-core modules > beta subcomplex > component NDUFB7
Identifier: 2.4.1.4.2.5
Parent bin: Cellular respiration > oxidative phosphorylation > NADH dehydrogenase complex > non-core modules > beta subcomplex
